L-arginine biosynthesis in Comamonas terrigena

Class: Amino-acid biosynthesis. Proteins placed by automatic annotation (unreviewed entries).

Sub-pathway: N(2)-acetyl-L-ornithine from L-glutamate
Step 1 of 4: amino-acid N-acetyltransferase (EC 2.3.1.1). Genes: argA (CRM82_14905, A0A2A7UWV3)
  L-glutamate + acetyl-CoA = N-acetyl-L-glutamate + CoA + H(+) [RHEA:24292]
Step 1 of 4: amino-acid N-acetyltransferase (EC 2.3.1.1); glutamate N-acetyltransferase (EC 2.3.1.35). Genes: argJ (CRM82_06520, A0A2A7UT15)
  L-glutamate + acetyl-CoA = N-acetyl-L-glutamate + CoA + H(+) [RHEA:24292]
  N(2)-acetyl-L-ornithine + L-glutamate = N-acetyl-L-glutamate + L-ornithine [RHEA:15349]
Step 2 of 4: acetylglutamate kinase (EC 2.7.2.8). Genes: argB (CRM82_00210, A0A2A7UPN4)
  N-acetyl-L-glutamate + ATP = N-acetyl-L-glutamyl 5-phosphate + ADP [RHEA:14629]
Step 3 of 4: N-acetyl-gamma-glutamyl-phosphate reductase (EC 1.2.1.38). Genes: argC (CRM82_02280, A0A2A7UQP4)
  N-acetyl-L-glutamate 5-semialdehyde + phosphate + NADP(+) = N-acetyl-L-glutamyl 5-phosphate + NADPH + H(+) [RHEA:21588]
Step 4 of 4: acetylornithine transaminase (EC 2.6.1.11). Genes: argD (CRM82_19000, A0A2A7UYJ6)
  N(2)-acetyl-L-ornithine + 2-oxoglutarate = N-acetyl-L-glutamate 5-semialdehyde + L-glutamate [RHEA:18049]

Sub-pathway: carbamoyl phosphate from bicarbonate
Step 1 of 1: carbamoyl-phosphate synthase (glutamine-hydrolyzing) (EC 6.3.5.5). Genes: carA (CRM82_09640, A0A2A7UTY9)
  hydrogencarbonate + L-glutamine + 2 ATP + H2O = carbamoyl phosphate + L-glutamate + 2 ADP + phosphate + 2 H(+) [RHEA:18633]
  L-glutamine + H2O = L-glutamate + NH4(+) [RHEA:15889]
Step 1 of 1: carbamoyl-phosphate synthase (glutamine-hydrolyzing) (EC 6.3.5.5); carbamoyl-phosphate synthase (ammonia) (EC 6.3.4.16). Genes: carB (CRM82_09645, A0A2A7UU55)
  hydrogencarbonate + L-glutamine + 2 ATP + H2O = carbamoyl phosphate + L-glutamate + 2 ADP + phosphate + 2 H(+) [RHEA:18633]
  hydrogencarbonate + NH4(+) + 2 ATP = carbamoyl phosphate + 2 ADP + phosphate + 2 H(+) [RHEA:18029]

Sub-pathway: L-arginine from L-ornithine and carbamoyl phosphate
Step 1 of 3: ornithine carbamoyltransferase (EC 2.1.3.3). Genes: argF (CRM82_19005, A0A2A7V104)
  carbamoyl phosphate + L-ornithine = L-citrulline + phosphate + H(+) [RHEA:19513]
Step 2 of 3: argininosuccinate synthase (EC 6.3.4.5). Genes: argG (CRM82_16315, A0A2A7V132)
  L-citrulline + L-aspartate + ATP = 2-(N(omega)-L-arginino)succinate + AMP + diphosphate + H(+) [RHEA:10932]
Step 3 of 3: argininosuccinate lyase (EC 4.3.2.1). Genes: argH (CRM82_20230, A0A2A7UZK0)
  2-(N(omega)-L-arginino)succinate = fumarate + L-arginine [RHEA:24020]
